Organism: Streptomyces triticagri. Proteins placed by automatic annotation (unreviewed entries).

Sub-pathway: CDP-diacylglycerol from sn-glycerol 3-phosphate
Step 3 of 3: phosphatidate cytidylyltransferase (EC 2.7.7.41). Genes: DY218_19920 (A0A372M1Y1)
  a 1,2-diacyl-sn-glycero-3-phosphate + CTP + H(+) = a CDP-1,2-diacyl-sn-glycerol + diphosphate [RHEA:16229]

Pathway: CDP-diacylglycerol biosynthesis (phospholipid metabolism) in Streptomyces triticagri.
